2650157.13 (emmamglass/ProbioticsAndWomensHealth): genome-scale metabolic model of Bacteroides zhangwenhongii
File 2650157.13.sbml in the GitHub repository emmamglass/ProbioticsAndWomensHealth.

The model has 1143 reactions, 1206 metabolites and 1020 genes. Metabolites by compartment: cytosol 1159, extracellular 47.
The model file names no subsystems; reactions are grouped by the subsystem or pathway that their identifiers have in BiGG, VMH, KEGG or MetaCyc, so a group may be only a fragment of its pathway.

Subsystems (reactions, genes):
- Reactions with no subsystem: 109, 195
- Purine metabolism: 78, 81
- Pyrimidine metabolism: 63, 56
- Exchange and demand reactions: 48, 0
- Fatty acid biosynthesis: 42, 17
- Transport: 40, 0
- Arginine and proline metabolism: 27, 28
- Glycolysis / Gluconeogenesis: 25, 41
- Glycine, serine and threonine metabolism: 24, 28
- Cysteine and methionine metabolism: 22, 35
- Pentose and glucuronate interconversions: 21, 27
- Ubiquinone and other terpenoid-quinone biosynthesis: 20, 21
- Galactose metabolism: 20, 61
- Metabolism of xenobiotics by cytochrome P450: 20, 4
- Glycerophospholipid metabolism: 19, 23
- Alanine, aspartate and glutamate metabolism: 19, 36
- Fructose and mannose metabolism: 19, 31
- Phenylalanine, tyrosine and tryptophan biosynthesis: 17, 22
- Amino sugar and nucleotide sugar metabolism: 17, 38
- Pentose phosphate pathway: 17, 21
- Valine, leucine and isoleucine biosynthesis: 17, 10
- Starch and sucrose metabolism: 15, 60
- One carbon pool by folate: 15, 11
- Nicotinate and nicotinamide metabolism: 15, 19
- Lysine biosynthesis: 14, 24
- Lipopolysaccharide biosynthesis: 14, 19
- Porphyrin and chlorophyll metabolism: 14, 21
- Vitamin B6 metabolism: 13, 10
- Pyruvate metabolism: 13, 17
- Pantothenate and CoA biosynthesis: 13, 13
- Terpenoid backbone biosynthesis: 12, 11
- Folate biosynthesis: 11, 13
- Valine, leucine and isoleucine degradation: 11, 11
- Histidine metabolism: 10, 10
- Drug metabolism - other enzymes: 10, 13
- Citrate cycle (TCA cycle): 10, 15
- Riboflavin metabolism: 10, 14
- Glyoxylate and dicarboxylate metabolism: 9, 15
- Glutathione metabolism: 9, 11
- Propanoate metabolism: 9, 10
- Streptomycin biosynthesis: 8, 18
- Peptidoglycan biosynthesis: 8, 10
- Methane metabolism: 8, 14
- Thiamine metabolism: 8, 18
- Phenylalanine metabolism: 8, 17
- Selenocompound metabolism: 7, 25
- Inositol phosphate metabolism: 7, 11
- Biotin metabolism: 7, 8
- Sphingolipid metabolism: 6, 48
- Chlorocyclohexane and chlorobenzene degradation: 6, 6
- Toluene degradation: 6, 7
- Glucosinolate biosynthesis: 6, 1
- Taurine and hypotaurine metabolism: 5, 5
- Sulfur metabolism: 5, 6
- Nitrogen metabolism: 5, 12
- Fatty Acid Degradation: 5, 4
- Tyrosine metabolism: 5, 3
- Tryptophan metabolism: 4, 4
- Limonene and pinene degradation: 4, 4
- Ascorbate and aldarate metabolism: 4, 5
- Glycerolipid metabolism: 4, 13
- Primary bile acid biosynthesis: 4, 2
- D-Glutamine and D-glutamate metabolism: 4, 4
- Drug metabolism - cytochrome P450: 4, 4
- Monoterpenoid biosynthesis: 4, 1
- Cyanoamino acid metabolism: 3, 25
- Lysine degradation: 3, 2
- beta-Alanine metabolism: 3, 5
- fatty acid beta-oxidation II (peroxisome): 3, 3
- Fluorobenzoate degradation: 3, 6
- Lipoic acid metabolism: 3, 3
- Chloroalkane and chloroalkene degradation: 3, 5
- Benzoate degradation: 3, 4
- Retinol metabolism: 3, 2
- superpathway of phospholipid biosynthesis I (bacteria): 3, 0
- Phenylpropanoid biosynthesis: 2, 25
- D-Arginine and D-ornithine metabolism: 2, 1
- Butirosin and neomycin biosynthesis: 2, 6
- D-Alanine metabolism: 2, 3
- Carbon fixation in photosynthetic organisms: 2, 3
- Steroid hormone biosynthesis: 2, 1
- Arachidonic acid metabolism: 2, 2
- Naphthalene degradation: 2, 1
- molybdenum cofactor biosynthesis: 2, 2
- Butanoate metabolism: 2, 3
- archaetidylserine and archaetidylethanolamine biosynthesis: 2, 0
- capsaicin biosynthesis: 2, 0
- Glycosphingolipid biosynthesis - ganglio series: 1, 11
- Caprolactam degradation: 1, 3
- lactose degradation II: 1, 28
- Kdo transfer to lipid IVA III (Chlamydia): 1, 2
- N-Glycan biosynthesis: 1, 2
- beta-alanine biosynthesis II: 1, 2
- superpathway of seleno-compound metabolism: 1, 3
- pyruvate fermentation to acetate and lactate I: 1, 3
- superpathway of cytosolic glycolysis (plants), pyruvate dehydrogenase and TCA cycle: 1, 3
- Rapoport-Luebering glycolytic shunt: 1, 1
- Styrene degradation: 1, 2
- Aminobenzoate degradation: 1, 2
- enterobacterial common antigen biosynthesis: 1, 5
- Carbon fixation pathways in prokaryotes: 1, 1
- cyanate degradation: 1, 2
- Biosynthesis of ansamycins: 1, 1
- Biosynthesis of unsaturated fatty acids: 1, 4
- Polycyclic aromatic hydrocarbon degradation: 1, 2
- Flavone and flavonol biosynthesis: 1, 1
- superpathway of (Kdo)2-lipid A biosynthesis: 1, 1
- Penicillin and cephalosporin biosynthesis: 1, 2
- Biosynthesis of type II polyketide products: 1, 1
- Polyketide sugar unit biosynthesis: 1, 1
- Ether lipid metabolism: 1, 1
- Fatty acid elongation: 1, 1
- oleoresin monoterpene volatiles biosynthesis: 1, 0
- superpathway of fatty acid biosynthesis initiation (E. coli): 1, 0
- 4-aminophenol degradation: 1, 0
- L-lysine biosynthesis I: 1, 0
- Bisphenol degradation: 1, 0
- poly(ribitol phosphate) wall teichoic acid biosynthesis I (B. subtilis): 1, 0
- iron reduction and absorption: 1, 0
- nitrate reduction I (denitrification): 1, 0
- rubber biosynthesis: 1, 0
- 1,3-propanediol biosynthesis (engineered): 1, 0
- nitrogen fixation I (ferredoxin): 1, 0

Biomass reaction Biomass Reaction: 0.4 Protein biosynthesis + 0.15 RNA transcription + 0.05 DNA replication + 0.05 Lipid + 0.2 Cell Wall polymer + 0.2 Cofactor Pool + 20 H2O + 20 ATP => Biomass + 20 ADP + 20 Phosphate